Type II secretion/Type IV pili in Owenweeksia hongkongensis DSM 17368

Genome GCF_000236705.1 (Bacteroidota); 1 of 27 orthologous groups present.

- PilF, Type IV pilus assembly pilotin PilF, contains TPR repeats (COG3063): OWEHO_RS01870 (WP_014200759.1, 653 aa), OWEHO_RS01940 (WP_014200770.1, 630 aa), OWEHO_RS02975 (WP_014200977.1, 435 aa), OWEHO_RS06580 (WP_014201690.1, 526 aa), OWEHO_RS08810 (WP_041627522.1, 340 aa), OWEHO_RS12545 (WP_014202857.1, 584 aa), OWEHO_RS17820 (WP_014201627.1, 833 aa)
Not found in this genome: EpsS (COG6003), FimT (COG4970), GspC (COG3031), GspD (COG1450), GspE (COG2804), GspF (COG1459), GspL (COG4972), GspM (COG3166), GspN (COG6001), GspO (COG1989), GspO (COG2165), GspS (COG6002), ComE (COG4796), PulJ (COG4795), PilO (COG3167), FimV (COG3170), PilA (COG4969), PilE (COG4968), PilJ (COG6004), PilT (COG2805), PilV (COG4967), PilW (COG4966), PilX (COG4726), PilY1 (COG3419), PilX2 (COG6006), PilY2 (COG6005)
